Carbohydrate-active enzymes of one genome, by CAZy family (locus or protein name [GenBank protein]).
Glycoside Hydrolases (GH) in 47 proteins; GlycosylTransferases (GT) in 46 proteins; Carbohydrate Esterases (CE) in 3 proteins; Carbohydrate-Binding Modules (CBM) in 13 proteins

GH1
  F1527_00345 [QEP94940.1]
  F1527_04035 [QEP95628.1]
  F1527_04035 [QEP95628.1]
GH3
  F1527_13215 (NagZ) [QEP97258.1]
  F1527_08175 (BglX) [QEP96368.1]
GH4
  F1527_21450 (MelA) [QEP98724.1]
  F1527_12630 [QEP97151.1]
GH8
  F1527_01160 (BcsZ) [QEP95088.1]
GH13
  F1527_11425 (TreY) [QEP96937.1]
GH18
  F1527_12790 (fragment) [QEP97182.1]
GH18+CBM5
  F1527_19470 [QEP98378.1]
GH19+CBM73
  F1527_18375 [QEP98174.1]
GH23
  F1527_19650 (SltY) [QEP98413.1]
  F1527_21855 [QEP98798.1]
  F1527_04965 (IagB) [QEP95798.1]
  F1527_10155 (EmtA) [QEP96706.1]
  F1527_06160 (MltF) [QEP96007.1]
  F1527_03710 (MltC) [QEP95568.1]
GH23+CBM50+CBM50
  F1527_18240 (MltD) [QEP98153.1]
GH24
  F1527_23935 (fragment) [QEP99329.1]
  F1527_05675 [QEP95928.1]
  F1527_14430 [QEP97481.1]
  F1527_01220 (fragment) [QEP95099.1]
GH31
  F1527_19355 [QEP98359.1]
  F1527_22640 [QEP98940.1]
GH33
  F1527_13000 [QEP97218.1]
GH37
  F1527_10170 [QEP99186.1]
  F1527_01230 (TreF) [QEP95101.1]
GH43
  F1527_18805 [QEP98256.1]
GH73
  F1527_00905 [QEP95042.1]
  F1527_13355 (FlgJ) [QEP97284.1]
GH77
  F1527_01695 (MalQ) [QEP95190.1]
GH102
  F1527_04365 (MltA) [QEP95687.1]
GH103
  F1527_05195 (MltB) [QEP95842.1]
GH105
  F1527_09525 (fragment) [QEP96596.1]
GH108
  F1527_19480 [QEP98380.1]
GH127
  F1527_00825 [QEP95027.1]
  F1527_00825 [QEP95027.1]
GH186
  F1527_13515 (MdoG) [QEP97314.1]
  F1527_11100 [QEP96878.1]
GHnc
  F1527_21210 [QEP98684.1]
  F1527_21160 [QEP98677.1]
  F1527_00205 [QEP94913.1]
  F1527_13265 (YceG) [QEP97267.1]
GT1
  F1527_05510 [QEP95897.1]
GT2
  F1527_21930 [QEP98813.1]
  F1527_01150 (BcsA) [QEP95086.1]
  F1527_08520 (WcaA) [QEP96428.1]
  F1527_13510 (MdoH) [QEP97313.1]
  F1527_08540 (WcaE) [QEP96432.1]
  F1527_00685 [QEP94999.1]
  F1527_16725 [QEP97881.1]
  F1527_07565 (ArnC) [QEP96260.1]
  F1527_16700 [QEP97878.1]
GT4
  F1527_20915 (TviE) [QEP98635.1]
  F1527_08625 [QEP96449.1]
  F1527_08625 [QEP96449.1]
  F1527_00650 [QEP94992.1]
  F1527_08595 (WcaL) [QEP96443.1]
  F1527_08595 (WcaL) [QEP96443.1]
  F1527_08530 (WcaC) [QEP96430.1]
  F1527_08620 [QEP96448.1]
  F1527_00625 (WaaB) [QEP94987.1]
  F1527_00625 (WaaB) [QEP94987.1]
  F1527_00605 [QEP94985.1]
  F1527_08565 (WcaI) [QEP96437.1]
GT5
  F1527_01595 (GlgA) [QEP95171.1]
GT8
  F1527_00635 (RfaJ) [QEP94989.1]
  F1527_00630 (WaaO) [QEP94988.1]
GT9
  F1527_00600 (RfaQ) [QEP94984.1]
  F1527_00600 (RfaQ) [QEP94984.1]
  F1527_00665 (RfaF) [QEP94995.1]
  F1527_00660 (RfaC) [QEP94994.1]
GT19
  F1527_18395 (LpxB) [QEP98178.1]
GT20
  F1527_09440 (OtsA) [QEP96580.1]
GT26
  F1527_23290 (RffM) [QEP99043.1]
GT28
  F1527_18915 (MurG) [QEP98278.1]
GT30
  F1527_00595 [QEP94983.1]
GT35
  F1527_01600 [QEP95172.1]
  F1527_01690 (MalP) [QEP95189.1]
GT51
  F1527_18590 (MrcB) [QEP98215.1]
  F1527_02640 (MtgA) [QEP95368.1]
  F1527_06340 (PbpC) [QEP96041.1]
  F1527_01795 (MrcA) [QEP95210.1]
GT56
  F1527_23300 [QEP99045.1]
GT73
  F1527_00645 (WaaZ) [QEP94991.1]
GT83
  F1527_07550 (ArnT) [QEP96257.1]
GT119
  F1527_18920 (FtsW) [QEP98279.1]
  F1527_16330 (MrdB) [QEP97811.1]
GT120
  F1527_23295 (WzyE) [QEP99044.1]
GT121
  F1527_00655 (RfaL) [QEP94993.1]
GT122
  F1527_08610 [QEP96446.1]
GTnc
  F1527_08615 [QEP96447.1]
  F1527_22885 [QEP98982.1]
CE8
  F1527_15665 [QEP97700.1]
CE9
  F1527_16115 (NagA) [QEP97778.1]
CE11
  F1527_18885 (LpxC) [QEP98272.1]
CBM34+GH13
  F1527_17530 (MalZ) [QEP98029.1]
CBM48+GH13
  F1527_11420 (TreZ) [QEP96936.1]
  F1527_01580 (GlgB) [QEP95168.1]
  F1527_01585 (GlgX) [QEP95169.1]
  F1527_11430 (GlgX) [QEP96938.1]
  F1527_11430 (GlgX) [QEP96938.1]
CBM50
  F1527_05395 (LysM) [QEP95874.1]
  F1527_04100 [QEP95641.1]
  F1527_09630 (MepM) [QEP96614.1]
  F1527_09630 (MepM) [QEP96614.1]
  F1527_04720 (NlpD) [QEP95754.1]
CBM96
  F1527_21395 [QEP98713.1]

The entry described above is Salmonella enterica QH.